Organism: Janibacter alkaliphilus. Proteins placed by automatic annotation (unreviewed entries).

Other members. Genes: BJY28_000371 (A0A852WY00)

Pathway: acetoin degradation (ketone degradation) in Janibacter alkaliphilus.
